Glyoxylate cycle in Cutaneotrichosporon oleaginosum

Class: Carbohydrate metabolism. Proteins placed by automatic annotation (unreviewed entries).

Sub-pathway: (S)-malate from isocitrate
Step 2 of 2: malate synthase (EC 2.3.3.9). Genes: CC85DRAFT_288256 (A0A0J0XF36)
  glyoxylate + acetyl-CoA + H2O = (S)-malate + CoA + H(+) [RHEA:18181]
